Organism: Ananas comosus
Source: MapMan bin assignment (PLAZA 5.0)

Genes assigned to this bin (4):
Aco003243, Aco015120, LOC109713098, LOC109728448

MapMan bin: Protein biosynthesis > translation initiation > Pre-Initiation Complex (PIC) module > eIF3 mRNA-to-PIC binding complex > component eIF3j
Identifier: 17.4.1.3.10
Parent bin: Protein biosynthesis > translation initiation > Pre-Initiation Complex (PIC) module > eIF3 mRNA-to-PIC binding complex
